Organism: Solibacillus isronensis B3W22. Proteins placed by automatic annotation (unreviewed entries).

Sub-pathway: dimethylallyl diphosphate from (2E)-4-hydroxy-3-methylbutenyl diphosphate
Step 1 of 1: 4-hydroxy-3-methylbut-2-enyl diphosphate reductase (EC 1.17.7.4). Genes: ispH (B857_03245, K1KIH3)
  dimethylallyl diphosphate + 2 oxidized [2Fe-2S]-[ferredoxin] + H2O = (2E)-4-hydroxy-3-methylbut-2-enyl diphosphate + 2 reduced [2Fe-2S]-[ferredoxin] + 2 H(+) [RHEA:24825]
  isopentenyl diphosphate + 2 oxidized [2Fe-2S]-[ferredoxin] + H2O = (2E)-4-hydroxy-3-methylbut-2-enyl diphosphate + 2 reduced [2Fe-2S]-[ferredoxin] + 2 H(+) [RHEA:24488]

Pathway: dimethylallyl diphosphate biosynthesis (isoprenoid biosynthesis) in Solibacillus isronensis B3W22.
